EMBL GEMs Bacillus weihaiensis Alg07: Purine and Pyrimidine Biosynthesis
Organism: Bacillus weihaiensis Alg07
20 reactions and 22 genes.
The model file names no subsystems; reactions are grouped by the subsystem or pathway that their identifiers have in BiGG, VMH, KEGG or MetaCyc, so a group may be only a fragment of its pathway.

1. Phosphoribosylaminoimidazole carboxylase (AIRC2), EC 6.3.4.18
   5-amino-1-(5-phospho-D-ribosyl)imidazole + ATP + Bicarbonate → 5-phosphoribosyl-5-carboxyaminoimidazole + ADP + H+ + Phosphate  (cytosol)
   Genes: WP_072580595.1

2. Phosphoribosylaminoimidazole carboxylase (mutase rxn) (AIRC3), EC 5.4.99.18
   5-amino-1-(5-phospho-D-ribosyl)imidazole-4-carboxylate ⇌ 5-phosphoribosyl-5-carboxyaminoimidazole  (cytosol)
   Genes: WP_072580595.1

3. Aspartate carbamoyltransferase (ASPCT), EC 2.1.3.2
   L-Aspartate + Carbamoyl phosphate → N-Carbamoyl-L-aspartate + H+ + Phosphate  (cytosol)
   Genes: WP_072580117.1

4. Dihydroorotase (DHORTS), EC 3.5.2.3
   (S)-Dihydroorotate + H2O ⇌ N-Carbamoyl-L-aspartate + H+  (cytosol)
   Genes: WP_072578062.1 or WP_072580116.1 or WP_072581054.1

5. CTP synthase (glutamine) (CTPS2), EC 6.3.4.2
   ATP + L-Glutamine + H2O + UTP → ADP + CTP + L-Glutamate + 2 H+ + Phosphate  (cytosol)
   Genes: WP_072578133.1 or WP_072581152.1

6. Dihydoorotic acid dehydrogenase  irreversible (DHORDi), EC 1.3.99.11
   (S)-Dihydroorotate + O2 → Hydrogen peroxide + Orotate  (cytosol)

7. Orotate phosphoribosyltransferase (ORPT), EC 2.4.2.10
   Orotidine 5'-phosphate + Diphosphate ⇌ Orotate + 5-Phospho-alpha-D-ribose 1-diphosphate  (cytosol)
   Genes: WP_072580111.1

8. Glutamine phosphoribosyldiphosphate amidotransferase (GLUPRT), EC 2.4.2.14
   L-Glutamine + H2O + 5-Phospho-alpha-D-ribose 1-diphosphate → L-Glutamate + Diphosphate + 5-Phospho-beta-D-ribosylamine  (cytosol)
   Genes: WP_072581292.1

9. Phosphoribosylglycinamide synthase (PRAGSr), EC 6.3.4.13
   ATP + Glycine + 5-Phospho-beta-D-ribosylamine ⇌ ADP + N1-(5-Phospho-D-ribosyl)glycinamide + H+ + Phosphate  (cytosol)
   Genes: WP_072581288.1

10. Phosphoribosylglycinamide formyltransferase (GARFT), EC 2.1.2.2
   10-Formyltetrahydrofolate + N1-(5-Phospho-D-ribosyl)glycinamide ⇌ N2-Formyl-N1-(5-phospho-D-ribosyl)glycinamide + H+ + 5,6,7,8-Tetrahydrofolate  (cytosol)
   Genes: WP_072581290.1

11. Phosphoribosylaminoimidazolecarboxamide formyltransferase (AICART), EC 2.1.2.3
   10-Formyltetrahydrofolate + 5-Amino-1-(5-Phospho-D-ribosyl)imidazole-4-carboxamide ⇌ 5-Formamido-1-(5-phospho-D-ribosyl)imidazole-4-carboxamide + 5,6,7,8-Tetrahydrofolate  (cytosol)
   Genes: WP_072581289.1

12. Orotidine-5'-phosphate decarboxylase (OMPDC), EC 4.1.1.23
   H+ + Orotidine 5'-phosphate → CO2 + UMP  (cytosol)
   Genes: WP_072581857.1

13. Phosphoribosylaminoimidazolesuccinocarboxamide synthase (PRASCSi), EC 6.3.2.6
   5-amino-1-(5-phospho-D-ribosyl)imidazole-4-carboxylate + L-Aspartate + ATP → (S)-2-[5-Amino-1-(5-phospho-D-ribosyl)imidazole-4-carboxamido]succinate + ADP + H+ + Phosphate  (cytosol)
   Genes: WP_099092788.1

14. Adenylosuccinate lyase (ADSL2r), EC 4.3.2.2
   (S)-2-[5-Amino-1-(5-phospho-D-ribosyl)imidazole-4-carboxamido]succinate ⇌ 5-Amino-1-(5-Phospho-D-ribosyl)imidazole-4-carboxamide + Fumarate  (cytosol)
   Genes: WP_072581296.1

15. Adenylsuccinate lyase (ADSL1r), EC 4.3.2.2
   N6-(1,2-Dicarboxyethyl)-AMP ⇌ AMP + Fumarate  (cytosol)
   Genes: WP_072581296.1

16. Adenylosuccinate synthase (ADSS), EC 6.3.4.4
   L-Aspartate + GTP + IMP → N6-(1,2-Dicarboxyethyl)-AMP + GDP + 2 H+ + Phosphate  (cytosol)
   Genes: WP_072581587.1

17. Guanylate kinase  GMPdATP (GK2), EC 2.7.4.8
   DATP + GMP ⇌ DADP + GDP  (cytosol)
   Genes: WP_099092763.1

18. GMP reductase (GMPR), EC 1.7.1.7
   GMP + 2 H+ + NADPH → IMP + NADP+ + Ammonium  (cytosol)
   Genes: WP_072580805.1

19. IMP dehydrogenase (IMPD), EC 1.1.1.205
   H2O + IMP + NAD+ → H+ + NADH + Xanthosine 5'-phosphate  (cytosol)
   Genes: WP_072580166.1 or WP_072581556.1 or WP_072581929.1

20. GMP synthase (GMPS2), EC 6.3.5.2
   ATP + L-Glutamine + H2O + Xanthosine 5'-phosphate → AMP + L-Glutamate + GMP + 2 H+ + Diphosphate  (cytosol)
   Genes: WP_072581307.1